A KEGG organism pathway
Organism: Staphylococcus shinii (Prokaryotes > Bacteria > Bacilli > Staphylococcus)
Projected from a reference pathway through KEGG orthologs, so not all of it need apply to this organism.

Reactions:
- Lactoyl-CoA => (S)-Lactate. Lactoyl-CoA + Acetate <=> (S)-Lactate + Acetyl-CoA (R05508, EC 2.8.3.1). Catalysed by propionate CoA-transferase: JMB28_13450.
- 3-Vinylcatechol => 2-Hydroxy-6-oxoocta-2,4,7-trienoate. 3-Vinylcatechol + Oxygen <=> 2-Hydroxy-6-oxoocta-2,4,7-trienoate (R05404, EC 1.13.11.2). Catalysed by catechol 2,3-dioxygenase: JMB28_02535, JMB28_08800.

Compounds on the reference map, across all species:
Fumarate; Acetoacetate; (S)-Lactate; Acrylic acid; Homogentisate; 2-Hydroxy-2,4-pentadienoate; Phenylacetaldehyde; Lactoyl-CoA; Propenoyl-CoA; 4-Maleylacetoacetate; 4-Fumarylacetoacetate; Acrylamide; Acrylonitrile; 2-Phenylacetamide; 3-Hydroxyphenylacetate; 2-Hydroxyphenylacetate; Styrene; Styrene-cis-2,3-dihydrodiol; 3-Vinylcatechol; Phenylacetic acid; 2-Hydroxy-6-oxoocta-2,4,7-trienoate; Phenylacetonitrile; (Z)-Phenylacetaldehyde oxime; (S)-2-Phenyloxirane

This pathway is Styrene degradation - Staphylococcus shinii.
KEGG pathway spsd00643
Class: Metabolism > Xenobiotics biodegradation and metabolism

Related pathways:
- Citrate cycle (TCA cycle); Phenylalanine metabolism; Benzoate degradation; Pyruvate metabolism; Propanoate metabolism
